Bacterial secretion system - Leptospira noguchii
KEGG pathway lno03070
Organism: Leptospira noguchii (Prokaryotes > Bacteria > Spirochaetota > Leptospira)
Projected from a reference pathway through KEGG orthologs, so not all of it need apply to this organism.
Class: Environmental Information Processing > Membrane transport

[Genes]
- MAL08_04245: TolC family protein [K12340]
- MAL08_05295: TolC family protein [K12340]
- MAL08_15500: TolC family protein [K12340]
- MAL08_19540: TolC family protein [K12340]
- gspD (MAL08_10200): type II secretion system secretin GspD [K02453]
- MAL08_10205: general secretion pathway protein GspC [K02452]
- MAL08_10190: type II secretion system F family protein [K02455]
- gspG (MAL08_10185): type II secretion system major pseudopilin GspG [K02456]
- MAL08_10180: prepilin-type N-terminal cleavage/methylation domain-containing protein [K02457]
- MAL08_10175: prepilin-type N-terminal cleavage/methylation domain-containing protein [K02458]
- MAL08_10170: prepilin-type N-terminal cleavage/methylation domain-containing protein [K02459]
- MAL08_10165: general secretion pathway protein GspK [K02460]
- pilM (MAL08_10160): pilus assembly protein PilM [K02461]
- gspE (MAL08_10195): type II secretion system ATPase GspE [K02454; EC 7.4.2.8]
- secD (MAL08_05505): protein translocase subunit SecD [K03072]
- secF (MAL08_05510): protein translocase subunit SecF [K03074]
- secE (MAL08_14430): preprotein translocase subunit SecE [K03073]
- secG (MAL08_10820): preprotein translocase subunit SecG [K03075]
- secY (MAL08_04535): preprotein translocase subunit SecY [K03076]
- yajC (MAL08_05495): preprotein translocase subunit YajC [K03210]
- yidC (MAL08_00795): membrane protein insertase YidC [K03217]
- secA (MAL08_08065): preprotein translocase subunit SecA [K03070; EC 7.4.2.8]
- MAL08_07910: twin-arginine translocase TatA/TatE family subunit [K03116]
- tatC (MAL08_07905): twin-arginine translocase subunit TatC [K03118]
